PpGpp biosynthesis in Succinatimonas hippei YIT 12066

Class: Purine metabolism. Proteins placed by automatic annotation (unreviewed entries).

Sub-pathway: ppGpp from GDP
Step 1 of 1: guanosine-3',5'-bis(diphosphate) 3'-diphosphatase (EC 3.1.7.2). Genes: HMPREF9444_00704 (E8LJ31)
  guanosine 3',5'-bis(diphosphate) + H2O = GDP + diphosphate + H(+) [RHEA:14253]
